Organism: Corynebacterium pilosum. Proteins placed by automatic annotation (unreviewed entries).

Member: trehalose-phosphatase (EC 3.1.3.12). Genes: otsB (NCTC11862_00591, A0A376CKH3)
  alpha,alpha-trehalose 6-phosphate + H2O = alpha,alpha-trehalose + phosphate [RHEA:23420]
Other members. Genes: TreZ (NCTC11862_00150, A0A376CIN3)

Pathway: trehalose biosynthesis (glycan biosynthesis) in Corynebacterium pilosum.
